# Glutamatergic synapse - Pteronotus mesoamericanus (Parnell's mustached bat)
KEGG pathway ppam04724
Organism: Pteronotus mesoamericanus (Parnell's mustached bat) (Eukaryotes > Animals > Mammals > Chiroptera)
The steps and any description are KEGG's general ones. This genome's genes are matched to them by orthology.
Class: Organismal Systems > Nervous system

[Interactions and regulation (reference wiring, genes placed by orthology)]
GRM7 activates GNAI1 group (GNAI1, GNAI3, GNAI2, GNAO1, GNB1, GNB2, GNB3, GNB4, GNB5, GNG2, GNG3, GNG4, GNG7, GNG8, GNG10, GNG11, GNG14, GNG12, GNG13, GNGT1, GNGT2, 129065166 [GNG5], 129066388 [GNG5], 129066389 [GNG5], 129069849 [GNG5], 129071162 [GNG5], 129074288 [GNG5], 129077188 [GNG5], 129084020 [GNG5], 129084761 [GNG5], 129085896 [GNG5], 129077794 [GNG7]).
GNAI1 group activates KCNJ3.
GNAI1 group inhibits ADCY1 group (ADCY1, ADCY2, ADCY3, ADCY4, ADCY5, ADCY6, ADCY7, ADCY8, ADCY9) and CACNA1A.
ADCY1 group activates 3',5'-Cyclic AMP.
3',5'-Cyclic AMP activates PRKACA/PRKACB.
KCNJ3 inhibits CACNA1A.
LZTS3 binds SHANK3/SHANK2/SHANK1.
SHANK3/SHANK2/SHANK1 binds HOMER1/HOMER3/HOMER2.
HOMER1/HOMER3/HOMER2 binds HOMER1/HOMER3/HOMER2.
HOMER1/HOMER3/HOMER2 binds GRM1/GRM5.
GRM1/GRM5 activates GRIN1 group (GRIN1, GRIN2A, GRIN2B, GRIN2C, GRIN2D, GRIN3A, GRIN3B), TRPC1, 129078244 [GNAQ] and GNAS/129070597 [GNAS].
GRM1/GRM5 binds HOMER1/HOMER3/HOMER2.
GRM1/GRM5 binds NCDN.
GRIN1 group binds DLG4.
DLG4 binds DLGAP1.
DLGAP1 binds SHANK3/SHANK2/SHANK1.
GNAS/129070597 [GNAS] activates ADCY1 group.
ADCY1 group activates L-Glutamine.
L-Glutamine activates PRKACA/PRKACB.
129078244 [GNAQ] activates PLCB2 group (PLCB2, PLCB3, PLCB4, PLCB1).
PLCB2 group activates D-myo-Inositol 1,4,5-trisphosphate and Diacylglycerol.
Diacylglycerol activates PRKCA/PRKCB/PRKCG.
PRKCA/PRKCB/PRKCG activates PLA2G4F group (PLA2G4F, PLA2G4D, PLA2G4E, PLA2G4B, PLA2G4A), PLD2/PLD1 and MAPK3/MAPK1.
D-myo-Inositol 1,4,5-trisphosphate activates ITPR1/ITPR2/ITPR3.
HOMER1/HOMER3/HOMER2 binds ITPR1/ITPR2/ITPR3.
PPP3CB group (PPP3CB, PPP3CC, PPP3CA, PPP3R2, PPP3R1) activates GRM1/GRM5.
L-Glutamate activates GRM5, GRM3, GRM4/GRM8, GRM2/GRM3, GRIK1 group (GRIK1, GRIK2, GRIK3, GRIK4, GRIK5), GRIA1 group (GRIA1, GRIA2, GRIA3, GRIA4), GRIN1 group, GRM1/GRM5, GRM4/GRM6 and GRM7/GRM8.
GRM2/GRM3 activates GNAI1 group and GRK2/GRK3.
GRM4/GRM8 activates GNAI1 group.
GRM2/GRM3 activates GNAI3 group (GNAI1, GNAI3, GNAI2, GNAO1).
GNAI3 group inhibits ADCY1 group.
GRM7/GRM8 activates GNAI3 group.
GRM4/GRM6 activates GNAI3 group.
Calcium cation activates PRKCA/PRKCB/PRKCG.

[Genes]
GRK2 (129068539): beta-adrenergic receptor kinase 1 [K00910; EC 2.7.11.15]
GRK3 (129087247): beta-adrenergic receptor kinase 2 isoform X1 [K00910; EC 2.7.11.15]
PLD2 (129072342): phospholipase D2 [K01115; EC 3.1.4.4]
PLD1 (129076361): phospholipase D1 isoform X1 [K01115; EC 3.1.4.4]
GLS (129065468): glutaminase kidney isoform, mitochondrial isoform X1 [K01425; EC 3.5.1.2]
GLS2 (129075783): glutaminase liver isoform, mitochondrial isoform X1 [K01425; EC 3.5.1.2]
129064100: LOW QUALITY PROTEIN: glutamine synthetase-like [K01915; EC 6.3.1.2]
129067665: LOW QUALITY PROTEIN: glutamine synthetase-like [K01915; EC 6.3.1.2]
129081587: LOW QUALITY PROTEIN: glutamine synthetase-like [K01915; EC 6.3.1.2]
GLUL (129081991): glutamine synthetase [K01915; EC 6.3.1.2]
PRKCA (129070225): protein kinase C alpha type [K02677; EC 2.7.11.13]
CACNA1A (129062544): voltage-dependent P/Q-type calcium channel subunit alpha-1A isoform X1 [K04344]
PRKACA (129061554): cAMP-dependent protein kinase catalytic subunit alpha [K04345; EC 2.7.11.11]
PRKACB (129065641): cAMP-dependent protein kinase catalytic subunit beta isoform X1 [K04345; EC 2.7.11.11]
GNG14 (129062534): putative guanine nucleotide-binding protein G(I)/G(S)/G(O) subunit gamma-14 [K04347]
GNG12 (129071314): guanine nucleotide-binding protein G(I)/G(S)/G(O) subunit gamma-12 [K04347]
PPP3CB (129069877): serine/threonine-protein phosphatase 2B catalytic subunit beta isoform isoform X1 [K04348; EC 3.1.3.16]
PPP3CC (129075010): serine/threonine-protein phosphatase 2B catalytic subunit gamma isoform isoform X1 [K04348; EC 3.1.3.16]
PPP3CA (129085325): protein phosphatase 3 catalytic subunit alpha isoform X1 [K04348; EC 3.1.3.16]
MAPK3 (129078069): mitogen-activated protein kinase 3 [K04371; EC 2.7.11.24]
MAPK1 (129086248): mitogen-activated protein kinase 1 [K04371; EC 2.7.11.24]
GNAO1 (129068222): guanine nucleotide-binding protein G(o) subunit alpha isoform X1 [K04534]
GNB1 (129079133): guanine nucleotide-binding protein G(I)/G(S)/G(T) subunit beta-1 [K04536]
GNB2 (129083812): guanine nucleotide-binding protein G(I)/G(S)/G(T) subunit beta-2 [K04537]
GNB4 (129076697): guanine nucleotide-binding protein subunit beta-4 [K04538]
GNB5 (129063670): guanine nucleotide-binding protein subunit beta-5 [K04539]
GNG3 (129068639): guanine nucleotide-binding protein G(I)/G(S)/G(O) subunit gamma-3 [K04540]
GNG4 (129072091): guanine nucleotide-binding protein G(I)/G(S)/G(O) subunit gamma-4 [K04541]
129065166: guanine nucleotide-binding protein G(I)/G(S)/G(O) subunit gamma-5-like [K04542]
129066388: guanine nucleotide-binding protein G(I)/G(S)/G(O) subunit gamma-5-like [K04542]
129066389: guanine nucleotide-binding protein G(I)/G(S)/G(O) subunit gamma-5-like [K04542]
129069849: guanine nucleotide-binding protein G(I)/G(S)/G(O) subunit gamma-5 [K04542]
129071162: guanine nucleotide-binding protein G(I)/G(S)/G(O) subunit gamma-5 [K04542]
129074288: guanine nucleotide-binding protein G(I)/G(S)/G(O) subunit gamma-5-like [K04542]
129077188: guanine nucleotide-binding protein G(I)/G(S)/G(O) subunit gamma-5-like [K04542]
129084020: guanine nucleotide-binding protein G(I)/G(S)/G(O) subunit gamma-5 [K04542]
129084761: guanine nucleotide-binding protein G(I)/G(S)/G(O) subunit gamma-5 [K04542]
129085896: guanine nucleotide-binding protein G(I)/G(S)/G(O) subunit gamma-5-like [K04542]
129077794: LOW QUALITY PROTEIN: guanine nucleotide-binding protein G(I)/G(S)/G(O) subunit gamma-7-like [K04543]
GNG7 (129081344): guanine nucleotide-binding protein G(I)/G(S)/G(O) subunit gamma-7 [K04543]
GNG8 (129082769): guanine nucleotide-binding protein G(I)/G(S)/G(O) subunit gamma-8 [K04544]
GNG10 (129079351): guanine nucleotide-binding protein G(I)/G(S)/G(O) subunit gamma-10 [K04545]
GNG11 (129063518): guanine nucleotide-binding protein G(I)/G(S)/G(O) subunit gamma-11 [K04546]
GNG13 (129083348): guanine nucleotide-binding protein G(I)/G(S)/G(O) subunit gamma-13 [K04547]
GNGT1 (129062953): guanine nucleotide-binding protein G(T) subunit gamma-T1 [K04548]
GNGT2 (129080121): guanine nucleotide-binding protein G(I)/G(S)/G(O) subunit gamma-T2 [K04549]
GRM1 (129067827): metabotropic glutamate receptor 1 isoform X1 [K04603]
GRM5 (129072823): metabotropic glutamate receptor 5 isoform X1 [K04604]
GRM2 (129087571): metabotropic glutamate receptor 2 [K04605]
GRM3 (129062974): metabotropic glutamate receptor 3 [K04606]
GRM4 (129067392): metabotropic glutamate receptor 4 isoform X1 [K04607]
GRM6 (129078584): metabotropic glutamate receptor 6 [K04608]
GRM7 (129088331): metabotropic glutamate receptor 7 [K04609]
GRM8 (129063304): metabotropic glutamate receptor 8 [K04610]
GNAI1 (129063302): guanine nucleotide-binding protein G(i) subunit alpha-1 [K04630]
GNAI3 (129063882): guanine nucleotide-binding protein G(i) subunit alpha-3 [K04630]
GNAI2 (129087786): guanine nucleotide-binding protein G(i) subunit alpha-2 [K04630]
GNAS (129070595): guanine nucleotide-binding protein G(s) subunit alpha isoforms XLas isoform X1 [K04632]
129070597: neuroendocrine secretory protein 55-like [K04632]
129078244: guanine nucleotide-binding protein G(q) subunit alpha [K04634]
CACNA1C (129073529): voltage-dependent L-type calcium channel subunit alpha-1C [K04850]
CACNA1D (129088299): voltage-dependent L-type calcium channel subunit alpha-1D isoform X1 [K04851]
ITPR1 (129087685): inositol 1,4,5-trisphosphate receptor type 1 isoform X1 [K04958]
ITPR2 (129084965): inositol 1,4,5-trisphosphate receptor type 2 [K04959]
ITPR3 (129067386): inositol 1,4,5-trisphosphate receptor type 3 [K04960]
TRPC1 (129079897): short transient receptor potential channel 1 [K04964]
KCNJ3 (129061644): G protein-activated inward rectifier potassium channel 1 [K04997]
GRIA1 (129066528): glutamate receptor 1 isoform X1 [K05197]
GRIA2 (129072576): glutamate receptor 2 isoform X1 [K05198]
GRIA3 (129073349): glutamate receptor 3 [K05199]
GRIA4 (129086015): glutamate receptor 4 isoform X1 [K05200]
GRIK1 (129072372): glutamate receptor, ionotropic kainate 1 [K05201]
GRIK2 (129067663): glutamate receptor, ionotropic kainate 2 [K05202]
GRIK3 (129069058): glutamate receptor, ionotropic kainate 3 [K05203]
GRIK4 (129081915): glutamate receptor, ionotropic kainate 4 [K05204]
GRIK5 (129075421): glutamate receptor, ionotropic kainate 5 [K05205]
GRIN1 (129079149): glutamate receptor ionotropic, NMDA 1 isoform X1 [K05208]
GRIN2A (129083674): glutamate receptor ionotropic, NMDA 2A [K05209]
GRIN2B (129085005): glutamate receptor ionotropic, NMDA 2B [K05210]
GRIN2C (129086684): glutamate receptor ionotropic, NMDA 2C [K05211]
GRIN2D (129082896): glutamate receptor ionotropic, NMDA 2D [K05212]
GRIN3A (129079660): glutamate receptor ionotropic, NMDA 3A [K05213]
GRIN3B (129080089): glutamate receptor ionotropic, NMDA 3B [K05214]
SLC1A1 (129078293): excitatory amino acid transporter 3 [K05612]
SLC1A2 (129080463): excitatory amino acid transporter 2 isoform X1 [K05613]
SLC1A3 (129078992): excitatory amino acid transporter 1 [K05614]
SLC1A6 (129074796): excitatory amino acid transporter 4 [K05617]
SLC1A7 (129069754): excitatory amino acid transporter 5 isoform X1 [K05618]
PLCB2 (129064066): 1-phosphatidylinositol 4,5-bisphosphate phosphodiesterase beta-2 [K05858; EC 3.1.4.11]
PLCB3 (129068613): 1-phosphatidylinositol 4,5-bisphosphate phosphodiesterase beta-3 [K05858; EC 3.1.4.11]
PLCB4 (129070855): 1-phosphatidylinositol 4,5-bisphosphate phosphodiesterase beta-4 isoform X1 [K05858; EC 3.1.4.11]
PLCB1 (129070857): 1-phosphatidylinositol 4,5-bisphosphate phosphodiesterase beta-1 isoform X1 [K05858; EC 3.1.4.11]
PPP3R2 (129079661): calcineurin subunit B type 2 [K06268]
PPP3R1 (129081330): calcineurin subunit B type 1 [K06268]
GNB3 (129071446): guanine nucleotide-binding protein G(I)/G(S)/G(T) subunit beta-3 isoform X1 [K07825]
GNG2 (129066038): guanine nucleotide-binding protein G(I)/G(S)/G(O) subunit gamma-2 [K07826]
ADCY1 (129068928): adenylate cyclase type 1 [K08041; EC 4.6.1.1]
ADCY2 (129074539): adenylate cyclase type 2 isoform X1 [K08042; EC 4.6.1.1]
ADCY3 (129067273): adenylate cyclase type 3 [K08043; EC 4.6.1.1]
ADCY4 (129074168): adenylate cyclase type 4 [K08044; EC 4.6.1.1]
ADCY5 (129071827): adenylate cyclase type 5 [K08045; EC 4.6.1.1]
ADCY6 (129084881): adenylate cyclase type 6 [K08046; EC 4.6.1.1]
ADCY7 (129068161): adenylate cyclase type 7 [K08047; EC 4.6.1.1]
ADCY8 (129084082): adenylate cyclase type 8 [K08048; EC 4.6.1.1]
ADCY9 (129083643): adenylate cyclase type 9 [K08049; EC 4.6.1.1]
DLG4 (129072307): disks large homolog 4 isoform X1 [K11828]
SLC17A8 (129071276): vesicular glutamate transporter 3 isoform X1 [K12302]
SLC17A6 (129080506): vesicular glutamate transporter 2 [K12302]
SLC17A7 (129082802): vesicular glutamate transporter 1 [K12302]
SLC38A3 (129087810): sodium-coupled neutral amino acid transporter 3 [K13576]
SLC38A2 (129084899): sodium-coupled neutral amino acid symporter 2 isoform X1 [K14207]
SLC38A1 (129084901): sodium-coupled neutral amino acid symporter 1 isoform X1 [K14990]
DLGAP1 (129078607): discs, large-associated protein 1 [K15008]
SHANK3 (129068316): SH3 and multiple ankyrin repeat domains protein [K15009]
SHANK2 (129068514): SH3 and multiple ankyrin repeat domains protein [K15009]
SHANK1 (129082951): SH3 and multiple ankyrin repeat domains protein [K15009]
HOMER1 (129074644): homer protein homolog 1 isoform X1 [K15010]
HOMER3 (129074986): homer protein homolog 3 [K15010]
HOMER2 (129082784): LOW QUALITY PROTEIN: homer protein homolog 2 [K15010]
PLA2G4F (129064043): cytosolic phospholipase A2 zeta [K16342; EC 3.1.1.4]
PLA2G4D (129064044): cytosolic phospholipase A2 delta [K16342; EC 3.1.1.4]
PLA2G4E (129064045): cytosolic phospholipase A2 epsilon [K16342; EC 3.1.1.4]
PLA2G4B (129064047): cytosolic phospholipase A2 beta [K16342; EC 3.1.1.4]
PLA2G4A (129081965): cytosolic phospholipase A2 [K16342; EC 3.1.1.4]
PRKCB (129076731): protein kinase C beta type isoform X1 [K19662; EC 2.7.11.13]
PRKCG (129081586): protein kinase C gamma type isoform X1 [K19663; EC 2.7.11.13]
LZTS3 (129070815): leucine zipper putative tumor suppressor 3 [K26472]
NCDN (129069301): neurochondrin [K27819]
